Gut microbiome atlas model msp_0253: Histidine metabolism
Organism: unclassified Bilophila (metagenomic species pangenome msp_0253)
9 reactions.
The model file names no subsystems; reactions are grouped by the subsystem or pathway that their identifiers have in BiGG, VMH, KEGG or MetaCyc, so a group may be only a fragment of its pathway.

reaction | equation | compartment | EC | gene rule | PMID
1-(5-Phospho-D-ribosyl)-ATP:pyrophosphate phosphoribosyl-transferase | ATP + PRPP => PPi + Phosphoribosyl-ATP | cytosol | 2.4.2.17 | - | -
4-imidazolone-5-propanoate amidohydrolase | H2O + 4-Imidazolone-5-propanoate => N-Formimino-L-glutamate | cytosol | 3.5.2.7 | - | -
L-Histidinol-phosphate phosphohydrolase | H2O + L-histidinol-phosphate => Phosphate + H+ + L-Histidinol | cytosol | 3.1.3.15 | - | -
5-Amino-2-oxopentanoate:2-oxoglutarate aminotransferase | 2-Oxoglutarate + L-histidinol-phosphate <=> L-Glutamate + imidazole acetol-phosphate | cytosol | 2.6.1.9 | - | -
1-(5-phospho-D-ribosyl)-AMP 1,6-hydrolase | H2O + Phosphoribosyl-AMP <=> phosphoribosylformiminoaicar-phosphate | cytosol | 3.5.4.19 | - | -
N-(5'-Phospho-D-ribosylformimino)-5-amino-1- | phosphoribosylformiminoaicar-phosphate <=> phosphoribulosylformimino-AICAR-phosphate | cytosol | 5.3.1.16 | - | -
Imidazole-glycerol-3-phosphate synthase | L-Glutamine + phosphoribulosylformimino-AICAR-phosphate => L-Glutamate + H+ + D-erythro-imidazol-glycerol-phosphate + AICAR | cytosol | 2.4.2.-, 4.1.3.-, 4.3.2.10 | - | -
D-erythro-1-(Imidazol-4-yl)glycerol 3-phosphate hydro-lyase | D-erythro-imidazol-glycerol-phosphate => H2O + imidazole acetol-phosphate | cytosol | 4.2.1.19 | - | -
Imidazole acetaldehyde:NAD+ oxidoreductase | H2O + NAD + Imidazole acetaldehyde => NADH + 2 H+ + 4-Imidazoleacetate | cytosol | 1.2.1.3 | - | -